Chorismate biosynthesis in Shewanella maritima

Class: Metabolic intermediate biosynthesis. Proteins placed by automatic annotation (unreviewed entries).

Sub-pathway: chorismate from D-erythrose 4-phosphate and phosphoenolpyruvate
Step 1 of 7: 3-deoxy-7-phosphoheptulonate synthase (EC 2.5.1.54). Genes: aroG (EXU30_13710, A0A411PJG0), EXU30_15520 (A0A411PKC5), EXU30_19040 (A0A411PM17)
  D-erythrose 4-phosphate + phosphoenolpyruvate + H2O = 7-phospho-2-dehydro-3-deoxy-D-arabino-heptonate + phosphate [RHEA:14717]
Step 2 of 7: 3-dehydroquinate synthase (EC 4.2.3.4). Genes: aroB (EXU30_12635, A0A411PJA7)
  7-phospho-2-dehydro-3-deoxy-D-arabino-heptonate = 3-dehydroquinate + phosphate [RHEA:21968]
Step 3 of 7: 3-dehydroquinate dehydratase (EC 4.2.1.10). Genes: aroQ (EXU30_08160, A0A411PGS8)
  3-dehydroquinate = 3-dehydroshikimate + H2O [RHEA:21096]
Step 4 of 7: shikimate dehydrogenase (NADP(+)) (EC 1.1.1.25). Genes: aroE (EXU30_10525, A0A411PHR3)
  shikimate + NADP(+) = 3-dehydroshikimate + NADPH + H(+) [RHEA:17737]
Step 5 of 7: shikimate kinase (EC 2.7.1.71). Genes: aroK (EXU30_12630, A0A411PIM7)
  shikimate + ATP = 3-phosphoshikimate + ADP + H(+) [RHEA:13121]
Step 6 of 7: 3-phosphoshikimate 1-carboxyvinyltransferase (EC 2.5.1.19). Genes: aroA (EXU30_19805, A0A411PMA6)
  3-phosphoshikimate + phosphoenolpyruvate = 5-O-(1-carboxyvinyl)-3-phosphoshikimate + phosphate [RHEA:21256]
Step 7 of 7: chorismate synthase (EC 4.2.3.5). Genes: aroC (EXU30_16550, A0A411PKQ6)
  5-O-(1-carboxyvinyl)-3-phosphoshikimate = chorismate + phosphate [RHEA:21020]
